# Integrated stress response (ISR) signaling pathway - Amphiprion ocellaris (clown anemonefish)
KEGG pathway aoce04156
Organism: Amphiprion ocellaris (clown anemonefish) (Eukaryotes > Animals > Fishes > other Teleostei)
The steps and any description are KEGG's general ones. This genome's genes are matched to them by orthology.
Class: Cellular Processes > Cell growth and death

[Genes]
  eif2s1b (111564603): eukaryotic translation initiation factor 2 subunit 1 [K03237]
  eif2s2 (111577735): eukaryotic translation initiation factor 2 subunit 2 [K03238]
  eif2b1 (111572914): translation initiation factor eIF-2B subunit alpha [K03239]
  eif2b5 (111577992): translation initiation factor eIF-2B subunit epsilon [K03240]
  eif2b3 (111568084): translation initiation factor eIF-2B subunit gamma [K03241]
  eif2s3 (111586765): translation initiation factor 2 subunit 3 [K03242]
  eif2b4 (111587163): translation initiation factor eIF-2B subunit delta [K03680]
  eif2b2 (111566663): translation initiation factor eIF-2B subunit beta [K03754]
  hspa9 (111573614): molecular chaperone DnaK [K04043]
  hspd1 (111583821): 60 kDa heat shock protein, mitochondrial [K04077; EC 5.6.1.7]
  hsp90ab1 (111564611): heat shock protein HSP 90-beta [K04079]
  hsp90aa1.1 (111573802): heat shock protein HSP 90-alpha 1 [K04079]
  hsp90aa1.2 (111573807): heat shock protein 90, alpha (cytosolic), class A member 1, tandem duplicate 2 [K04079]
  111579423: cyclic AMP-dependent transcription factor ATF-4-like [K04374]
  atf4a (111579879): cyclic AMP-dependent transcription factor ATF-4-like [K04374]
  ddit3 (111576947): DNA damage-inducible transcript 3 protein [K04452]
  tnfrsfa (111566190): tumor necrosis factor receptor superfamily member 10A-like [K04722]
  hdr (111583694): tumor necrosis factor receptor superfamily member 10B-like isoform X1 [K04722]
  ppp1cc (111567166): serine/threonine-protein phosphatase PP1-gamma catalytic subunit A [K06269; EC 3.1.3.16]
  ppp1cab (111568695): protein phosphatase 1, catalytic subunit, alpha isozyme b [K06269; EC 3.1.3.16]
  111573267: serine\/threonine-protein phosphatase PP1-beta catalytic subunit-like [K06269; EC 3.1.3.16]
  111578332: serine\/threonine-protein phosphatase PP1-beta catalytic subunit-like [K06269; EC 3.1.3.16]
  111582709: serine\/threonine-protein phosphatase PP1-beta catalytic subunit [K06269; EC 3.1.3.16]
  ppp1caa (111587839): protein phosphatase 1, catalytic subunit, alpha isozyme a [K06269; EC 3.1.3.16]
  mtor (111567358): serine/threonine-protein kinase mTOR [K07203; EC 2.7.11.1]
  rptor (111567444): regulatory-associated protein of mTOR isoform X2 [K07204]
  chac1 (111574738): glutathione-specific gamma-glutamylcyclotransferase 1 [K07232; EC 4.3.2.7]
  chac2 (111577895): putative glutathione-specific gamma-glutamylcyclotransferase 2 [K07232; EC 4.3.2.7]
  111583648: glutathione-specific gamma-glutamylcyclotransferase 1-like [K07232; EC 4.3.2.7]
  mlst8 (111588438): target of rapamycin complex subunit lst8 [K08266]
  ddit4 (111568147): DNA damage-inducible transcript 4 protein [K08270]
  111573893: DNA-damage-inducible transcript 4 [K08270]
  gabarapl2 (111568877): gamma-aminobutyric acid receptor-associated protein-like 2 [K08341]
  zgc:92606 (111568932): gamma-aminobutyric acid receptor-associated protein-like 1 [K08341]
  gabarapa (111577201): GABA(A) receptor-associated protein a [K08341]
  129348539: GABA(A) receptor-associated protein [K08341]
  lonp1 (111564042): lon protease homolog, mitochondrial [K08675; EC 3.4.21.53]
  eif2ak3 (111569316): eukaryotic translation initiation factor 2-alpha kinase 3 [K08860; EC 2.7.11.1]
  atf3 (111566940): cyclic AMP-dependent transcription factor ATF-3 [K09032]
  atf5b (111571478): uncharacterized protein atf5b isoform X1 [K09044]
  hspa5 (111579823): 78 kDa glucose-regulated protein [K09490; EC 5.6.1.10]
  111579828: 78 kDa glucose-regulated protein-like [K09490; EC 5.6.1.10]
  telo2 (111582880): telomere length regulation protein TEL2 homolog isoform X1 [K11137]
  akt1s1 (111572742): uncharacterized protein akt1s1 [K16184]
  eif2ak1 (111575372): eukaryotic translation initiation factor 2-alpha kinase 1 [K16194; EC 2.7.11.1]
  111573721: uncharacterized protein LOC111573721 [K16195; EC 2.7.11.1]
  eif2ak4 (111562530): eIF-2-alpha kinase GCN2 [K16196; EC 2.7.11.1]
  ppp1r15b (111579024): protein phosphatase 1 regulatory subunit 15B [K17558]
  trib3 (111582417): tribbles homolog 2-like [K19518]
  111562437: growth factor receptor-bound protein 10-like isoform X1 [K20064]
  grb10b (111573420): growth factor receptor-bound protein 10-like isoform X1 [K20064]
  129350704: growth factor receptor-bound protein 10 [K20064]
  si:dkeyp-97e7.9 (111573970): DEP domain-containing mTOR-interacting protein [K20402]
  deptor (111574009): DEP domain-containing mTOR-interacting protein isoform X1 [K20402]
  tti1 (111571777): TELO2-interacting protein 1 homolog [K20403]
  fgf21 (111584608): fibroblast growth factor 21 [K22429]
  chchd2 (111564754): coiled-coil-helix-coiled-coil-helix domain-containing protein 2 isoform X1 [K22758]
  chchd10 (111571200): coiled-coil-helix-coiled-coil-helix domain-containing protein 10 [K22759]
  oma1 (111579211): metalloendopeptidase OMA1, mitochondrial [K23010; EC 3.4.24.-]
